Organism: Mycobacterium seoulense. Proteins placed by automatic annotation (unreviewed entries).

Member: pyridoxal 5'-phosphate synthase (glutamine hydrolyzing) (EC 4.3.3.6). Genes: pdxS (MSEO_07640, A0A7I7NUX9)
  aldehydo-D-ribose 5-phosphate + D-glyceraldehyde 3-phosphate + L-glutamine = pyridoxal 5'-phosphate + L-glutamate + phosphate + 3 H2O + H(+) [RHEA:31507]
Member: pyridoxal 5'-phosphate synthase (glutamine hydrolyzing) (EC 4.3.3.6); glutaminase (EC 3.5.1.2). Genes: pdxT (MSEO_07660, A0A7I7NUB2)
  aldehydo-D-ribose 5-phosphate + D-glyceraldehyde 3-phosphate + L-glutamine = pyridoxal 5'-phosphate + L-glutamate + phosphate + 3 H2O + H(+) [RHEA:31507]
  L-glutamine + H2O = L-glutamate + NH4(+) [RHEA:15889]

Pathway: pyridoxal 5'-phosphate biosynthesis (cofactor biosynthesis) in Mycobacterium seoulense.
